EMBL GEMs Streptomyces albidoflavus NRRL B 1271: Exchange and demand reactions
Organism: Streptomyces albidoflavus NRRL B 1271
195 reactions.

Boundary reactions, extracellular space, both ways: (S)-Propane-1,2-diol; D-Glucose; H2O; 2',3'-Cyclic AMP; 2',3'-Cyclic CMP; 2',3'-Cyclic GMP; 2',3'-Cyclic UMP; 2-Dehydro-D-gluconate; H+; 2 Hydroxymethyl phenol; 2-Phosphoglycolate; 3'-AMP; 3'-cmp; 3'-GMP; 3'-UMP; 4-Hydroxybenzaldehyde; 4-Hydroxybenzoate; L-Alanine; Chloride; 5-Methylthio-D-ribose; Dextrin; Starch; L-Arabinose; L Arabinitol; 4-Aminobutanoate; Acetaldehyde; Choline; N-Acetylneuraminate; Phosphate; Acetyl-cystine-bimane; Adenosine; Ammonium; Adenine; 2-Oxoglutarate; L-Malate; D-Alanyl-D-alanine; L-Asparagine; D-Alanine; L-Glutamine; L-Threonine; L-Arginine; Allantoin; AMP; Cys-Gly; Maltose; D Arabinose; Fe3+; Arbutin; L-Lysine; Ornithine; L-Ascorbate; L-Aspartate; Arsenite; Arsenate; Potassium; L-Proline; Beta-Alanine; Cellobiose; Methanol; Alpha Methyl D glucoside; Beta Methylglucoside; Bimane; Butanesulfonate; Butanesulfonate; Butyrate (n-C4:0); Benzaldehyde; Benzoate; Calcium; 1,5-Diaminopentane; Choline sulfate; N,N'-diacetylchitobiose; Citrate; Magnesium; Mn2+; Co2+; Zinc; Succinate; CMP; CO2; Cu2+; O2; L-Glutamate; Deoxyadenosine; DAMP; Decanoate (n-C10:0); DCMP; Deoxycytidine; 2-Dehydro-3-deoxy-D-gluconate; DGMP; Deoxyguanosine; D-Lactate; Deoxyribose; DTMP; Ethanolamine; Ethanesulfonate; Ethanesulfonate; Fe2+; Enterochelin; D-Fructose; Fumarate; D-Galactose; Beta D-Galactose; Reduced glutathione; D-Glucarate; D-Glucuronate; Beta-1,3/1,4-glucan (Barley, n=6, Glc beta1->3,4 Glc); Beta-1,3/1,4-glucan (Barley, n=4, Glc beta1->3,4 Glc); Glycerol 3-phosphate; D-Glyceraldehyde; Glycine betaine; Glycolate; Glycogen; Glycerol; GMP; Guanosine; Guanine; Hydrogen sulfide; 3-hydroxycinnamic acid; Protoheme; Hexanesulfonate; L-Histidine; 4-Hydroxyphenylacetate; 3-(3-hydroxy-phenyl)propionate; Hydroquinone; Hypoxanthine; Taurine; Isocitrate; L-Isoleucine; IMP; Myo-Inositol; Isethionic acid; Isethionate; Lactose; L-Lactate; Laminaribiose; Laminarin (n=30 repeat units, beta -1,3 glc); Maltoheptaose; Two linked disacharide pentapeptide murein units (uncrosslinked, middle of chain); Two disacharide linked murein units, pentapeptide crosslinked tetrapeptide (A2pm->D-ala) (middle of chain); Two disacharide linked murein units, pentapeptide corsslinked tripeptide (A2pm->A2pm) (middle of chain); Three linked disacharide pentapeptide murein units (uncrosslinked, middle of chain); Three disacharide linked murein units (pentapeptide crosslinked tetrapeptide (A2pm->D-ala) tetrapeptide corsslinked tetrapeptide (A2pm->D-ala)) (middle of chain); Two disacharide linked murein units, tetrapeptide corsslinked tetrapeptide (A2pm->D-ala) (middle of chain); Three disacharide linked murein units (tetrapeptide crosslinked tetrapeptide (A2pm->D-ala) & tetrapeptide corsslinked tetrapeptide (A2pm->D-ala)) (middle of chain); Two linked disacharide pentapeptide and tetrapeptide murein units (uncrosslinked, middle of chain); Two linked disacharide tetrapeptide murein units (uncrosslinked, middle of chain); Two linked disacharide tetrapeptide and tripeptide murein units (uncrosslinked, middle of chain); Two linked disacharide pentapeptide and tripeptide murein units (uncrosslinked, middle of chain); L-Methionine; Undecaprenyl-diphospho-N-acetylmuramoyl-(N-acetylglucosamine)-L-ala-D-glu-meso-2,6-diaminopimeloyl-D-ala-D-ala.

Boundary reactions, extracellular space, both ways: Undecaprenyl diphosphate; Methanesulfonate; Nitrite; UMP; Nitric oxide; Uridine; Oxaloacetate; Octanoate (n-C8:0); Orotate; Phenylacetic acid; Phthiocerol dimycocerosate A (Mtb); (R)-Pantothenate; Propionate (n-C3:0); L-Prolinylglycine; Putrescine; Sulfate; Urate; L-Valine; Raffinose; Ribitol; Spermidine; Urea; D-Ribose; Salmochelin-S4; Salicin; D-Sorbitol; Shikimate; Sulfur; Sucrose; Sulfoacetate; Sulfoacetate; D-tartrate; Thymidine; Tetradecenoate (n-C14:1); Uracil; Xanthine; Xanthosine 5'-phosphate; Xylan (4 backbone units, 1 glcur side chain); Xylotriose; D-Xylose; Xylobiose.

Boundary reactions, cytosol, leaves the system: 4-Hydroxy-benzyl alcohol; 5'-deoxyribose; Lipoate (protein bound); Siroheme.